One subsystem of EMBL GEMs Ferrimonas kyonanensis DSM 18153, a genome-scale metabolic model of Ferrimonas kyonanensis DSM 18153: 57 reactions and 35 genes.
The model file names no subsystems; reactions are grouped by the subsystem or pathway that their identifiers have in BiGG, VMH, KEGG or MetaCyc, so a group may be only a fragment of its pathway.

1. Acyl-CoA dehydrogenase (butanoyl-CoA), EC 1.3.99.3
   Butanoyl-CoA + FAD ⇌ Crotonoyl-CoA + FADH2  (cytosol)
   Genes: WP_028112016.1 or WP_028112385.1 or WP_028113893.1 or WP_028114847.1 or WP_035415874.1

2. 3-hydroxyacyl-CoA dehydratase (3-hydroxybutanoyl-CoA), EC 4.2.1.55
   (S)-3-Hydroxybutanoyl-CoA ⇌ Crotonoyl-CoA + H2O  (cytosol)
   Genes: WP_028111931.1 or WP_028113181.1 or WP_028114674.1

3. Acyl-CoA dehydrogenase (hexanoyl-CoA), EC 1.3.99.3
   FAD + Hexanoyl-CoA (n-C6:0CoA) ⇌ FADH2 + Trans-Hex-2-enoyl-CoA  (cytosol)
   Genes: WP_028112016.1 or WP_028112385.1 or WP_028113893.1 or WP_028114847.1 or WP_035415874.1

4. 3-hydroxyacyl-CoA dehydratase (3-hydroxyhexanoyl-CoA), EC 4.2.1.74
   (S)-3-Hydroxyhexanoyl-CoA ⇌ H2O + Trans-Hex-2-enoyl-CoA  (cytosol)
   Genes: WP_028111931.1 or WP_028112015.1 or WP_028113181.1 or WP_028114674.1

5. Acyl-CoA dehydrogenase (octanoyl-CoA), EC 1.3.99.3
   FAD + Octanoyl-CoA (n-C8:0CoA) ⇌ FADH2 + Trans-Oct-2-enoyl-CoA  (cytosol)
   Genes: WP_028112016.1 or WP_028112385.1 or WP_028113893.1 or WP_028114847.1 or WP_035415874.1

6. 3-hydroxyacyl-CoA dehydratase (3-hydroxyoctanoyl-CoA), EC 4.2.1.74
   (S)-3-Hydroxyoctanoyl-CoA ⇌ H2O + Trans-Oct-2-enoyl-CoA  (cytosol)
   Genes: WP_028111931.1 or WP_028112015.1 or WP_028113181.1 or WP_028114674.1

7. Acyl-CoA dehydrogenase (dodecanoyl-CoA), EC 1.3.99.3
   Dodecanoyl-CoA (n-C12:0CoA) + FAD → Trans-Dodec-2-enoyl-CoA + FADH2  (cytosol)
   Genes: WP_028112016.1 or WP_028112385.1 or WP_028113893.1 or WP_028114847.1 or WP_035415874.1

8. 3-hydroxyacyl-CoA dehydratase (3-hydroxydodecanoyl-CoA), EC 4.2.1.74
   (S)-3-Hydroxydodecanoyl-CoA ⇌ Trans-Dodec-2-enoyl-CoA + H2O  (cytosol)
   Genes: WP_028111931.1 or WP_028113181.1 or WP_028114674.1

9. Acyl-CoA dehydrogenase (tetradecanoyl-CoA), EC 1.3.99.3
   FAD + Tetradecanoyl-CoA (n-C14:0CoA) ⇌ FADH2 + Trans-Tetradec-2-enoyl-CoA  (cytosol)
   Genes: WP_028112016.1 or WP_028112385.1 or WP_028113893.1 or WP_028114847.1 or WP_035415874.1

10. 3-cis-2-trans-enoyl-CoA isomerase, EC 5.3.3.8
   Tetradecenoyl-CoA (n-C14:1CoA) ⇌ Trans-Tetradec-2-enoyl-CoA  (cytosol)
   Genes: WP_028111931.1 or WP_028113181.1 or WP_028114754.1

11. 3-hydroxyacyl-CoA dehydratase (3-hydroxytetradecanoyl-CoA), EC 4.2.1.74
   (S)-3-Hydroxytetradecanoyl-CoA ⇌ H2O + Trans-Tetradec-2-enoyl-CoA  (cytosol)
   Genes: WP_028111931.1 or WP_028112015.1 or WP_028113181.1 or WP_028114674.1

12. Acyl-CoA dehydrogenase (octadecanoyl-CoA)
   FAD + Stearoyl-CoA (n-C18:0CoA) ⇌ FADH2 + Trans-Octadec-2-enoyl-CoA  (cytosol)
   Genes: WP_028112016.1 or WP_028112385.1 or WP_028113893.1 or WP_028114847.1

13. 3-cis-2-trans-enoyl-CoA isomerase, EC 5.3.3.8
   Octadecenoyl-CoA (n-C18:1CoA) ⇌ Trans-Octadec-2-enoyl-CoA  (cytosol)
   Genes: WP_028111931.1 or WP_028113181.1 or WP_028114754.1

14. 3-hydroxyacyl-CoA dehydratase (3-hydroxyoctadecanoyl-CoA), EC 4.2.1.134
   (S)-3-Hydroxyoctadecanoyl-CoA ⇌ H2O + Trans-Octadec-2-enoyl-CoA  (cytosol)
   Genes: WP_028111931.1 or WP_028113181.1 or WP_028114674.1

15. 3-cis-2-trans-enoyl-CoA isomerase, EC 5.3.3.8
   Hexadecenoyl-CoA (n-C16:1CoA) ⇌ Trans-Hexadec-2-enoyl-CoA  (cytosol)
   Genes: WP_028111931.1 or WP_028113181.1 or WP_028114754.1

16. Acyl-CoA dehydrogenase (hexadecanoyl-CoA), EC 1.3.99.3
   FAD + Palmitoyl-CoA (n-C16:0CoA) ⇌ FADH2 + Trans-Hexadec-2-enoyl-CoA  (cytosol)
   Genes: WP_028112016.1 or WP_028112385.1 or WP_028113893.1 or WP_028114847.1 or WP_035415874.1

17. 3-hydroxyacyl-CoA dehydratase (3-hydroxyhexadecanoyl-CoA), EC 4.2.1.74
   (S)-3-Hydroxyhexadecanoyl-CoA ⇌ H2O + Trans-Hexadec-2-enoyl-CoA  (cytosol)
   Genes: WP_028111931.1 or WP_028112015.1 or WP_028113181.1 or WP_028114674.1

18. Phosphatidic acid synthase (Ecoli)
   Glycerol 3-phosphate + 0.14 Cis-hexadec-9-enoyl-[acyl-carrier protein] (n-C16:1) + 0.04 Myristoyl-ACP (n-C14:0ACP) + Cis-octadec-11-enoyl-[acyl-carrier protein] (n-C18:1) + 0.72 Palmitoyl-ACP (n-C16:0ACP) + 0.1 Cis-tetradec-7-enoyl-[acyl-carrier protein] (n-C14:1) → 2 Acyl carrier protein + 0.02 Phosphatidate (E.coli)  (cytosol)
   Genes: WP_028114419.1 and WP_035415701.1

19. Acetyl-CoA ACP transacylase, EC 2.3.1.86
   Acyl carrier protein + Acetyl-CoA ⇌ Acetyl-ACP + CoA  (cytosol)
   Genes: WP_028111856.1 or WP_028113517.1 or WP_028113520.1 or WP_028113713.1 or WP_028114662.1 or (WP_028113710.1 and WP_028113713.1)

20. Beta-ketoacyl-ACP synthase, EC 2.3.1.86
   Acetyl-ACP + H+ + Malonyl-[acyl-carrier protein] → Acyl carrier protein + Acetoacetyl-ACP + CO2  (cytosol)
   Genes: WP_028111856.1 or WP_028113517.1 or WP_028113520.1 or WP_028113709.1 or WP_028114662.1

21. Malonyl-CoA-ACP transacylase, EC 2.3.1.86
   Acyl carrier protein + Malonyl-CoA ⇌ CoA + Malonyl-[acyl-carrier protein]  (cytosol)
   Genes: WP_028113712.1 or (WP_028113710.1 and WP_028113712.1)

22. Beta-ketoacyl-ACP synthase (2), EC 2.3.1.180
   Acetyl-CoA + H+ + Malonyl-[acyl-carrier protein] → Acetoacetyl-ACP + CO2 + CoA  (cytosol)
   Genes: WP_028111856.1 or WP_028113517.1 or WP_028113520.1 or WP_028113713.1

23. 3-hydroxy-myristoyl-ACP synthesis
   Dodecanoyl-ACP (n-C12:0ACP) + 2 H+ + Malonyl-[acyl-carrier protein] + NADPH → (R)-3-Hydroxytetradecanoyl-[acyl-carrier protein] + Acyl carrier protein + CO2 + NADP+  (cytosol)
   Genes: (WP_028113709.1 and WP_028113711.1) or (WP_028113711.1 and WP_028114662.1)

24. Malonyl-ACP decarboxylase, EC 4.1.1.87
   H+ + Malonyl-[acyl-carrier protein] → Acetyl-ACP + CO2  (cytosol)
   Genes: WP_028111856.1 or WP_028113517.1 or WP_028113520.1 or WP_028114662.1

25. CDP-Diacylglycerol synthetase (Ecoli)
   CTP + H+ + 0.02 Phosphatidate (E.coli) ⇌ Diphosphate + 0.02 CDPdiacylglycerol (E coli)  (cytosol)
   Genes: WP_028112070.1

26. Phosphatidylglycerol synthase (Ecoli)
   Glycerol 3-phosphate + 0.02 CDPdiacylglycerol (E coli) ⇌ CMP + H+ + 0.02 Phosphatidylglycerophosphate (Ecoli)  (cytosol)
   Genes: WP_028112510.1

27. Phosphatidylglycerol phosphate phosphatase (Ecoli), EC 3.1.3.27
   H2O + 0.02 Phosphatidylglycerophosphate (Ecoli) → Phosphate + 0.02 Phosphatidylglycerol (Ecoli)  (cytosol)
   Genes: WP_028113865.1

28. Phosphatidylserine syntase (Ecoli)
   L-Serine + 0.02 CDPdiacylglycerol (E coli) ⇌ CMP + H+ + 0.02 Phosphatidylserine (Ecoli)  (cytosol)
   Genes: WP_028114844.1

29. Phosphatidylserine decarboxylase (Ecoli), EC 4.1.1.65
   H+ + 0.02 Phosphatidylserine (Ecoli) → CO2 + 0.02 Phosphatidylethanolamine (ecoli)  (cytosol)
   Genes: WP_028111622.1

30. Acetyl-CoA C-acetyltransferase, EC 2.3.1.9
   2 Acetyl-CoA ⇌ Acetoacetyl-CoA + CoA  (cytosol)
   Genes: WP_028113182.1 or WP_028114675.1 or WP_028114921.1

31. 3-hydroxyacyl-CoA dehydrogenase (acetoacetyl-CoA), EC 1.1.1.35
   Acetoacetyl-CoA + H+ + NADH ⇌ (S)-3-Hydroxybutanoyl-CoA + NAD+  (cytosol)
   Genes: WP_028113181.1 or WP_028114674.1

32. 3-hydroxyacyl-CoA dehydrogenase (acetoacetyl-CoA), EC 1.1.1.35
   (S)-3-Hydroxybutanoyl-CoA + NAD+ → Acetoacetyl-CoA + H+ + NADH  (cytosol)
   Genes: WP_028112717.1 or WP_028113181.1 or WP_028114674.1 or WP_028114754.1

33. 3-ketoacyl-CoA thiolase, EC 2.3.1.9
   Acetoacetyl-CoA + CoA → 2 Acetyl-CoA  (cytosol)
   Genes: WP_028112018.1 or WP_028113182.1 or WP_028114675.1

34. Acetyl-CoA C-acyltransferase (butanoyl-CoA) (r), EC 2.3.1.9
   Acetyl-CoA + Butanoyl-CoA ⇌ 3-Oxohexanoyl-CoA + CoA  (cytosol)
   Genes: WP_028113182.1 or WP_028114675.1 or WP_028114921.1

35. 3-hydroxyacyl-CoA dehydrogenase (3-oxohexanoyl-CoA), EC 1.1.1.35
   3-Oxohexanoyl-CoA + H+ + NADH ⇌ (S)-3-Hydroxyhexanoyl-CoA + NAD+  (cytosol)
   Genes: WP_028113181.1 or WP_028114674.1

36. 3-hydroxyacyl-CoA dehydrogenase (3-oxohexanoyl-CoA), EC 1.1.1.35
   (S)-3-Hydroxyhexanoyl-CoA + NAD+ → 3-Oxohexanoyl-CoA + H+ + NADH  (cytosol)
   Genes: WP_028112717.1 or WP_028113181.1 or WP_028114674.1 or WP_028114754.1

37. Acetyl-CoA C-acyltransferase (hexanoyl-CoA) (r), EC 2.3.1.9
   Acetyl-CoA + Hexanoyl-CoA (n-C6:0CoA) ⇌ 3-Oxooctanoyl-CoA + CoA  (cytosol)
   Genes: WP_028113182.1 or WP_028114675.1 or WP_028114921.1

38. 3-hydroxyacyl-CoA dehydrogenase (3-oxooctanoyl-CoA), EC 1.1.1.35
   3-Oxooctanoyl-CoA + H+ + NADH ⇌ (S)-3-Hydroxyoctanoyl-CoA + NAD+  (cytosol)
   Genes: WP_028113181.1 or WP_028114674.1

39. 3-hydroxyacyl-CoA dehydrogenase (3-oxooctanoyl-CoA), EC 1.1.1.35
   (S)-3-Hydroxyoctanoyl-CoA + NAD+ → 3-Oxooctanoyl-CoA + H+ + NADH  (cytosol)
   Genes: WP_028112717.1 or WP_028113181.1 or WP_028114674.1 or WP_028114754.1

40. Acetyl-CoA C-acyltransferase (octanoyl-CoA) (r), EC 2.3.1.9
   Acetyl-CoA + Octanoyl-CoA (n-C8:0CoA) ⇌ 3-Oxodecanoyl-CoA + CoA  (cytosol)
   Genes: WP_028113182.1 or WP_028114675.1 or WP_028114921.1

41. 3-hydroxyacyl-CoA dehydrogenase (3-oxodecanoyl-CoA), EC 1.1.1.35
   3-Oxodecanoyl-CoA + H+ + NADH ⇌ (S)-3-Hydroxydecanoyl-CoA + NAD+  (cytosol)
   Genes: WP_028113181.1 or WP_028114674.1

42. 3-hydroxyacyl-CoA dehydratase (3-hydroxydecanoyl-CoA), EC 4.2.1.74
   (S)-3-Hydroxydecanoyl-CoA ⇌ Trans-Dec-2-enoyl-CoA + H2O  (cytosol)
   Genes: WP_028111931.1 or WP_028112015.1 or WP_028113181.1 or WP_028114674.1

43. Acyl-CoA dehydrogenase (decanoyl-CoA), EC 1.3.99.3
   Decanoyl-CoA (n-C10:0CoA) + FAD ⇌ Trans-Dec-2-enoyl-CoA + FADH2  (cytosol)
   Genes: WP_028112016.1 or WP_028112385.1 or WP_028113893.1 or WP_028114847.1 or WP_035415874.1

44. 3-hydroxyacyl-CoA dehydrogenase (3-oxodecanoyl-CoA), EC 1.1.1.35
   (S)-3-Hydroxydecanoyl-CoA + NAD+ → 3-Oxodecanoyl-CoA + H+ + NADH  (cytosol)
   Genes: WP_028112717.1 or WP_028113181.1 or WP_028114674.1 or WP_028114754.1

45. Acetyl-CoA C-acyltransferase (dodecanoyl-CoA) (r), EC 2.3.1.9
   Acetyl-CoA + Dodecanoyl-CoA (n-C12:0CoA) ⇌ 3-Oxotetradecanoyl-CoA + CoA  (cytosol)
   Genes: WP_028113182.1 or WP_028114675.1 or WP_028114921.1

46. 3-hydroxyacyl-CoA dehydrogenase (3-oxotetradecanoyl-CoA), EC 1.1.1.35
   3-Oxotetradecanoyl-CoA + H+ + NADH ⇌ (S)-3-Hydroxytetradecanoyl-CoA + NAD+  (cytosol)
   Genes: WP_028113181.1 or WP_028114674.1

47. 3-hydroxyacyl-CoA dehydrogenase (3-oxotetradecanoyl-CoA), EC 1.1.1.35
   (S)-3-Hydroxytetradecanoyl-CoA + NAD+ → 3-Oxotetradecanoyl-CoA + H+ + NADH  (cytosol)
   Genes: WP_028112717.1 or WP_028113181.1 or WP_028114674.1 or WP_028114754.1

48. Acetyl-CoA C-acyltransferase (tetradecanoyl-CoA) (r), EC 2.3.1.9
   Acetyl-CoA + Tetradecanoyl-CoA (n-C14:0CoA) ⇌ 3-Oxohexadecanoyl-CoA + CoA  (cytosol)
   Genes: WP_028113182.1 or WP_028114675.1 or WP_028114921.1

49. 3-hydroxyacyl-CoA dehydrogenase (3-oxohexadecanoyl-CoA), EC 1.1.1.35
   3-Oxohexadecanoyl-CoA + H+ + NADH ⇌ (S)-3-Hydroxyhexadecanoyl-CoA + NAD+  (cytosol)
   Genes: WP_028113181.1 or WP_028114674.1

50. 3-hydroxyacyl-CoA dehydrogenase (3-oxohexadecanoyl-CoA), EC 1.1.1.35
   (S)-3-Hydroxyhexadecanoyl-CoA + NAD+ → 3-Oxohexadecanoyl-CoA + H+ + NADH  (cytosol)
   Genes: WP_028112717.1 or WP_028113181.1 or WP_028114674.1 or WP_028114754.1

51. Acetyl-CoA acyltransferase (hexadecanoyl-CoA), (r)
   3-Oxooctadecanoyl-CoA + CoA ⇌ Acetyl-CoA + Palmitoyl-CoA (n-C16:0CoA)  (cytosol)
   Genes: WP_028113182.1 or WP_028114675.1 or WP_028114921.1

52. Acetyl-CoA carboxylase, EC 6.4.1.2
   Acetyl-CoA + ATP + Bicarbonate → ADP + H+ + Malonyl-CoA + Phosphate  (cytosol)
   Genes: WP_028111585.1 and WP_028111586.1 and WP_028112059.1 and WP_028114657.1

53. Acetyl-CoA C-acyltransferase (decanoyl-CoA) (r), EC 2.3.1.9
   3-Oxododecanoyl-CoA + CoA → Acetyl-CoA + Decanoyl-CoA (n-C10:0CoA)  (cytosol)
   Genes: WP_028113182.1 or WP_028114675.1 or WP_028114921.1

54. 3-hydroxyacyl-CoA dehydrogenase (3-oxododecanoyl-CoA), EC 1.1.1.35
   3-Oxododecanoyl-CoA + H+ + NADH ⇌ (S)-3-Hydroxydodecanoyl-CoA + NAD+  (cytosol)
   Genes: WP_028113181.1 or WP_028114674.1

55. 3-hydroxyacyl-CoA dehydrogenase (3-oxododecanoyl-CoA), EC 1.1.1.35
   (S)-3-Hydroxydodecanoyl-CoA + NAD+ → 3-Oxododecanoyl-CoA + H+ + NADH  (cytosol)
   Genes: WP_028112717.1 or WP_028113181.1 or WP_028114674.1 or WP_028114754.1

56. 3-hydroxyacyl-CoA dehydrogenase (3-oxooctadecanoyl-CoA), peroxisomal, EC 1.1.1.35
   3-Oxooctadecanoyl-CoA + H+ + NADH ⇌ (S)-3-Hydroxyoctadecanoyl-CoA + NAD+  (cytosol)
   Genes: WP_028113181.1 or WP_028114674.1

57. 3-hydroxyacyl-CoA dehydrogenase (3-oxooctadecanoyl-CoA), EC 1.1.1.35
   (S)-3-Hydroxyoctadecanoyl-CoA + NAD+ → 3-Oxooctadecanoyl-CoA + H+ + NADH  (cytosol)
   Genes: WP_028113181.1 or WP_028114674.1 or WP_028114754.1

Genes: WP_028113182.1, WP_028114675.1, WP_028114921.1, WP_028111585.1, WP_028111586.1, WP_028112059.1, WP_028114657.1, WP_028112016.1, WP_028112385.1, WP_028113893.1, WP_028114847.1, WP_035415874.1, WP_028111856.1, WP_028113517.1, WP_028113520.1, WP_028113713.1, WP_028114662.1, WP_028113710.1, WP_028111931.1, WP_028113181.1, WP_028114754.1, WP_028112070.1, WP_028114674.1, WP_028112015.1, WP_028112717.1, WP_028113709.1, WP_028113711.1, WP_028112018.1, WP_028113712.1, WP_028114419.1, WP_035415701.1, WP_028113865.1, WP_028112510.1, WP_028111622.1, WP_028114844.1

Subsystem: Membrane Lipid Metabolism